N(7)-methylguanine-tRNA biosynthesis in Rhodotorula toruloides NP11

Class: tRNA modification. Proteins placed by automatic annotation (unreviewed entries).

Member: tRNA (guanine(46)-N(7))-methyltransferase (EC 2.1.1.33). Genes: TRM8 (RHTO_03674, M7WQH3)
  guanosine(46) in tRNA + S-adenosyl-L-methionine = N(7)-methylguanosine(46) in tRNA + S-adenosyl-L-homocysteine [RHEA:42708]
